Dimethylallyl diphosphate biosynthesis in Micromonospora pallida

Class: Isoprenoid biosynthesis. Proteins placed by automatic annotation (unreviewed entries).

Sub-pathway: dimethylallyl diphosphate from (2E)-4-hydroxy-3-methylbutenyl diphosphate
Step 1 of 1: 4-hydroxy-3-methylbut-2-enyl diphosphate reductase (EC 1.17.7.4). Genes: ispH (GA0074692_4210, A0A1C6T257)
  isopentenyl diphosphate + 2 oxidized [2Fe-2S]-[ferredoxin] + H2O = (2E)-4-hydroxy-3-methylbut-2-enyl diphosphate + 2 reduced [2Fe-2S]-[ferredoxin] + 2 H(+) [RHEA:24488]
  dimethylallyl diphosphate + 2 oxidized [2Fe-2S]-[ferredoxin] + H2O = (2E)-4-hydroxy-3-methylbut-2-enyl diphosphate + 2 reduced [2Fe-2S]-[ferredoxin] + 2 H(+) [RHEA:24825]

Sub-pathway: dimethylallyl diphosphate from isopentenyl diphosphate
Step 1 of 1: isopentenyl-diphosphate Delta-isomerase (EC 5.3.3.2). Genes: idi (GA0074692_4888, A0A1C6T932)
  isopentenyl diphosphate = dimethylallyl diphosphate [RHEA:23284]
